One subsystem of EMBL GEMs Mycoplasma collis ATCC 35278, a genome-scale metabolic model of Mycoplasma collis ATCC 35278: 5 reactions and 3 genes.
The model file names no subsystems; reactions are grouped by the subsystem or pathway that their identifiers have in BiGG, VMH, KEGG or MetaCyc, so a group may be only a fragment of its pathway.

1. Calcium transport via ABC system, EC 3.6.3.8
   ATP [cytosol] + H2O [cytosol] + Calcium [extracellular space] → ADP [cytosol] + Calcium [cytosol] + H+ [cytosol] + Phosphate [cytosol]
   Genes: WP_051619116.1

2. Cytochrome oxidase bo3 (ubiquinol-8: 2.5 protons)
   2.5 H+ [cytosol] + 0.5 O2 [cytosol] + Ubiquinol-8 [cytosol] → H2O [cytosol] + Ubiquinone-8 [cytosol] + 2.5 H+ [extracellular space]

3. Hydrogenase (menaquinone8: 2 protons) (periplasm)
   2 H+ [cytosol] + H2 [cytosol] + Menaquinone 8 [cytosol] → Menaquinol 8 [cytosol] + 2 H+ [periplasm]

4. Succinate dehyrdogenase
   Flavin adenine dinucleotide reduced + Ubiquinone-8 → Flavin adenine dinucleotide oxidized + Ubiquinol-8  (cytosol)

5. Thioredoxin reductase (NADPH), EC 1.8.1.9
   H+ + Nicotinamide adenine dinucleotide phosphate - reduced + Oxidized thioredoxin → Nicotinamide adenine dinucleotide phosphate + Reduced thioredoxin  (cytosol)
   Genes: WP_033161211.1 or WP_033161384.1

Subsystem: Oxidative Phosphorylation